One subsystem of EMBL GEMs Tepidicaulis marinus MA2, a genome-scale metabolic model of Tepidicaulis marinus MA2: 10 reactions and 11 genes.
The model file names no subsystems; reactions are grouped by the subsystem or pathway that their identifiers have in BiGG, VMH, KEGG or MetaCyc, so a group may be only a fragment of its pathway.

- CoA + S Succinyldihydrolipoamide => Succinyl-CoA + Dihydrolipoamide in the cytosol. Oxoglutarate dehydrogenase (dihydrolipoamide S-succinyltransferase) (EC 2.3.1.61), encoded by WP_045443312.1.
- ATP + CoA + Succinate <=> ADP + Phosphate + Succinyl-CoA in the cytosol. Succinyl-CoA synthetase (ADP-forming) (EC 6.2.1.5), encoded by WP_045443308.1 and WP_045443310.1.
- Fumarate + H2O <=> L-Malate in the cytosol. Fumarase (EC 4.2.1.2), encoded by WP_045444799.1.
- L-Malate + NAD+ <=> H+ + NADH + Oxaloacetate in the cytosol. Malate dehydrogenase (EC 1.1.1.37), encoded by WP_045443302.1.
- Acetyl-CoA + H2O + Oxaloacetate => Citrate + CoA + H+ in the cytosol. Citrate synthase (EC 2.3.3.3), encoded by WP_045443944.1 or WP_045445229.1 or WP_045445231.1.
- Citrate <=> Isocitrate in the cytosol. Aconitase (EC 4.2.1.3), encoded by WP_081875371.1.
- Cis-Aconitate + H2O <=> Isocitrate in the cytosol. Aconitase (half-reaction B, Isocitrate hydro-lyase) (EC 4.2.1.3), encoded by WP_081875371.1.
- Isocitrate + NADP+ <=> 2-Oxoglutarate + CO2 + NADPH in the cytosol. Isocitrate dehydrogenase (NADP) (EC 1.1.1.42), encoded by WP_045444504.1.
- Citrate <=> Cis-Aconitate + H2O in the cytosol. Aconitase (half-reaction A, Citrate hydro-lyase) (EC 4.2.1.3), encoded by WP_081875371.1.
- FADH2 + Fumarate => FAD + Succinate in the cytosol. Succinate dehydrogenase (EC 1.3.5.1), encoded by WP_081875423.1.

Genes: WP_081875371.1, WP_045443312.1, WP_045443944.1, WP_045445229.1, WP_045445231.1, WP_045444799.1, WP_045444504.1, WP_045443302.1, WP_081875423.1, WP_045443308.1, WP_045443310.1

Subsystem: Citric Acid Cycle